Lipoic acid metabolism - Parabacteroides vesiculifaciens ASD2025
KEGG pathway pves00785
Organism: Parabacteroides vesiculifaciens ASD2025
The steps and any description are KEGG's general ones. This genome's genes are matched to them by orthology.
Only part of this genome's gene assignments is listed here.
Class: Metabolism > Metabolism of cofactors and vitamins

Glycine cleavage system (module M00621, partly present):
1) Glycine + Lipoylprotein => [Protein]-S8-aminomethyldihydrolipoyllysine + CO2. Reaction R03425.
2) [Protein]-S8-aminomethyldihydrolipoyllysine + Tetrahydrofolate <=> Dihydrolipoylprotein + 5,10-Methylenetetrahydrofolate + Ammonia (R04125, EC 2.1.2.10). Catalysed by glycine cleavage system T protein (aminomethyltransferase): gcvT (ACPYIV_09430).
3) Dihydrolipoylprotein <=> Lipoylprotein. Dihydrolipoylprotein + NAD+ <=> Lipoylprotein + NADH + H+ (R03815, EC 1.8.1.4). Catalysed by dihydrolipoyl dehydrogenase: lpdA (ACPYIV_06660), lpdA (ACPYIV_15815).
4) From the substrate of step 2: Glycine + Tetrahydrofolate => Ammonia + 5,10-Methylenetetrahydrofolate. Glycine + Tetrahydrofolate + NAD+ <=> 5,10-Methylenetetrahydrofolate + Ammonia + CO2 + NADH + H+ (R01221, EC 1.4.1.27). Catalysed by dihydrolipoyl dehydrogenase: lpdA; glycine cleavage system T protein (aminomethyltransferase): gcvT.

Further reactions:
  Enzyme N6-(dihydrolipoyl)lysine <=> Enzyme N6-(lipoyl)lysine. Enzyme N6-(dihydrolipoyl)lysine + NAD+ <=> Enzyme N6-(lipoyl)lysine + NADH + H+ (R07618, EC 1.8.1.4). Catalysed by dihydrolipoyl dehydrogenase: lpdA.

Modules complete in this genome:
  Pyruvate oxidation, pyruvate => acetyl-CoA (M00307)
